L-leucine biosynthesis in Desulfobacula toluolica Tol2

Class: Amino-acid biosynthesis. Proteins placed by automatic annotation (unreviewed entries).

Sub-pathway: L-leucine from 3-methyl-2-oxobutanoate
Step 1 of 4: 2-isopropylmalate synthase (EC 2.3.3.13). Genes: leuA2 (TOL2_C16630, K0NFV2)
  3-methyl-2-oxobutanoate + acetyl-CoA + H2O = (2S)-2-isopropylmalate + CoA + H(+) [RHEA:21524]
Step 2 of 4: 3-isopropylmalate dehydratase (EC 4.2.1.33). Genes: leuC (TOL2_C38850, K0NKG9), leuD (TOL2_C32200, K0NMY3), leuC (TOL2_C32190, K0NR14), leuD (TOL2_C38860, K0NST7)
  (2R,3S)-3-isopropylmalate = (2S)-2-isopropylmalate [RHEA:32287]
Step 3 of 4: 3-isopropylmalate dehydrogenase (EC 1.1.1.85). Genes: leuB (TOL2_C04410, K0ND06)
  (2R,3S)-3-isopropylmalate + NAD(+) = 4-methyl-2-oxopentanoate + CO2 + NADH [RHEA:32271]
Step 4 of 4: branched-chain-amino-acid transaminase (EC 2.6.1.42). Genes: ilvE (TOL2_C06960, K0NDK1)
  L-leucine + 2-oxoglutarate = 4-methyl-2-oxopentanoate + L-glutamate [RHEA:18321]
  L-valine + 2-oxoglutarate = 3-methyl-2-oxobutanoate + L-glutamate [RHEA:24813]
  L-isoleucine + 2-oxoglutarate = (S)-3-methyl-2-oxopentanoate + L-glutamate [RHEA:24801]
